Organism: Tenebrionibacter intestinalis. Proteins placed by automatic annotation (unreviewed entries).

Sub-pathway: L-histidine from 5-phospho-alpha-D-ribose 1-diphosphate
Step 1 of 9: ATP phosphoribosyltransferase (EC 2.4.2.17). Genes: hisG (JJB97_07735, A0A8K0XZ47)
  1-(5-phospho-beta-D-ribosyl)-ATP + diphosphate = 5-phospho-alpha-D-ribose 1-diphosphate + ATP [RHEA:18473]
Step 3 of 9: phosphoribosyl-AMP cyclohydrolase (EC 3.5.4.19); phosphoribosyl-ATP diphosphatase (EC 3.6.1.31). Genes: hisI (JJB97_07770, A0A8K0V1X2)
  1-(5-phospho-beta-D-ribosyl)-5'-AMP + H2O = 1-(5-phospho-beta-D-ribosyl)-5-[(5-phospho-beta-D-ribosylamino)methylideneamino]imidazole-4-carboxamide [RHEA:20049]
  1-(5-phospho-beta-D-ribosyl)-ATP + H2O = 1-(5-phospho-beta-D-ribosyl)-5'-AMP + diphosphate + H(+) [RHEA:22828]
Step 4 of 9: 1-(5-phosphoribosyl)-5-[(5-phosphoribosylamino)methylideneamino]imidazole-4-carboxamide isomerase (EC 5.3.1.16). Genes: hisA (JJB97_07760, A0A8K0V0Q8)
  1-(5-phospho-beta-D-ribosyl)-5-[(5-phospho-beta-D-ribosylamino)methylideneamino]imidazole-4-carboxamide = 5-[(5-phospho-1-deoxy-D-ribulos-1-ylimino)methylamino]-1-(5-phospho-beta-D-ribosyl)imidazole-4-carboxamide [RHEA:15469]
Step 5 of 9: imidazole glycerol-phosphate synthase (EC 4.3.2.10). Genes: hisF (JJB97_07765, A0A8K0V6U9)
  5-[(5-phospho-1-deoxy-D-ribulos-1-ylimino)methylamino]-1-(5-phospho-beta-D-ribosyl)imidazole-4-carboxamide + L-glutamine = D-erythro-1-(imidazol-4-yl)glycerol 3-phosphate + 5-amino-1-(5-phospho-beta-D-ribosyl)imidazole-4-carboxamide + L-glutamate + H(+) [RHEA:24793]
Step 5 of 9: imidazole glycerol-phosphate synthase (EC 4.3.2.10); glutaminase (EC 3.5.1.2). Genes: hisH (JJB97_07755, A0A8K0V1I2)
  5-[(5-phospho-1-deoxy-D-ribulos-1-ylimino)methylamino]-1-(5-phospho-beta-D-ribosyl)imidazole-4-carboxamide + L-glutamine = D-erythro-1-(imidazol-4-yl)glycerol 3-phosphate + 5-amino-1-(5-phospho-beta-D-ribosyl)imidazole-4-carboxamide + L-glutamate + H(+) [RHEA:24793]
  L-glutamine + H2O = L-glutamate + NH4(+) [RHEA:15889]
Step 6 of 9: imidazoleglycerol-phosphate dehydratase (EC 4.2.1.19); histidinol-phosphatase (EC 3.1.3.15). Genes: hisB (JJB97_07750, A0A8K0V1G8)
  D-erythro-1-(imidazol-4-yl)glycerol 3-phosphate = 3-(imidazol-4-yl)-2-oxopropyl phosphate + H2O [RHEA:11040]
  L-histidinol phosphate + H2O = L-histidinol + phosphate [RHEA:14465]
Step 7 of 9: histidinol-phosphate transaminase (EC 2.6.1.9). Genes: hisC (JJB97_07745, A0A8K0V3Z3)
  L-histidinol phosphate + 2-oxoglutarate = 3-(imidazol-4-yl)-2-oxopropyl phosphate + L-glutamate [RHEA:23744]
Step 8 of 9: histidinol-phosphatase (EC 3.1.3.15). Genes: JJB97_09650 (A0A8K0XXP8)
  L-histidinol phosphate + H2O = L-histidinol + phosphate [RHEA:14465]
Step 9 of 9: histidinol dehydrogenase (EC 1.1.1.23). Genes: hisD (JJB97_07740, A0A8K0V4Z4)
  L-histidinol + 2 NAD(+) + H2O = L-histidine + 2 NADH + 3 H(+) [RHEA:20641]

Pathway: L-histidine biosynthesis (amino-acid biosynthesis) in Tenebrionibacter intestinalis.
